# Nutrient uptake > phosphorus assimilation > phosphate homeostasis

Organism: Cardamine hirsuta
Source: MapMan bin assignment (PLAZA 5.0)

Nutrient uptake > phosphorus assimilation > phosphate homeostasis > E2 ubiquitin-conjugating protein (PHO2) (2):
CARHR107210 CARHR127840

Nutrient uptake > phosphorus assimilation > phosphate homeostasis > E3 ubiquitin ligase (NLA) (2):
- CARHR002200
- CARHR133650

Identifier: 25.3.3
Parent bin: Nutrient uptake > phosphorus assimilation
Child terms with annotated genes: Nutrient uptake > phosphorus assimilation > phosphate homeostasis > E2 ubiquitin-conjugating protein (PHO2) (2); Nutrient uptake > phosphorus assimilation > phosphate homeostasis > E3 ubiquitin ligase (NLA) (2)
